DUMP biosynthesis in Corynebacterium callunae DSM 20147

Class: Pyrimidine metabolism. Proteins placed by automatic annotation (unreviewed entries).

Sub-pathway: dUMP from dCTP
Step 1 of 1: dCTP deaminase (dUMP-forming) (EC 3.5.4.30). Genes: dcd (H924_11960, M1UHF0)
  dCTP + 2 H2O = dUMP + NH4(+) + diphosphate [RHEA:19205]

Sub-pathway: dUMP from dCTP (dUTP route)
Step 2 of 2: dUTP diphosphatase (EC 3.6.1.23). Genes: dut (H924_07970, M1TS13)
  dUTP + H2O = dUMP + diphosphate + H(+) [RHEA:10248]
